Organism: Agrococcus jenensis. Proteins placed by automatic annotation (unreviewed entries).

Member: glycine hydroxymethyltransferase (EC 2.1.2.1). Genes: glyA (EDD26_1523, A0A3N2ASX6)
  (6R)-5,10-methylene-5,6,7,8-tetrahydrofolate + glycine + H2O = (6S)-5,6,7,8-tetrahydrofolate + L-serine [RHEA:15481]
Member: methylenetetrahydrofolate reductase (NADH) (EC 1.5.1.54); methylenetetrahydrofolate reductase [NAD(P)H] (EC 1.5.1.20). Genes: EDD26_2257 (A0A3N2AVS1)
  (6S)-5-methyl-5,6,7,8-tetrahydrofolate + NAD(+) = (6R)-5,10-methylene-5,6,7,8-tetrahydrofolate + NADH + H(+) [RHEA:19821]
Member: methenyltetrahydrofolate cyclohydrolase (EC 3.5.4.9); methylenetetrahydrofolate dehydrogenase (NADP(+)) (EC 1.5.1.5). Genes: folD (EDD26_1524, A0A3N2ATA6)
  (6R)-5,10-methenyltetrahydrofolate + H2O = (6R)-10-formyltetrahydrofolate + H(+) [RHEA:23700]
  (6R)-5,10-methylene-5,6,7,8-tetrahydrofolate + NADP(+) = (6R)-5,10-methenyltetrahydrofolate + NADPH [RHEA:22812]

Pathway: tetrahydrofolate interconversion (one-carbon metabolism) in Agrococcus jenensis.
